Butanoate metabolism in Leucobacter komagatae VKM ST2845
Subsystem of EMBL GEMs Leucobacter komagatae VKM ST2845, a genome-scale metabolic model of Leucobacter komagatae VKM ST2845. It holds 4 reactions and 3 genes.
The model file names no subsystems; reactions are grouped by the subsystem or pathway that their identifiers have in BiGG, VMH, KEGG or MetaCyc, so a group may be only a fragment of its pathway.

1. R R  butanediol dehydrogenase (BTDD_RR), EC 1.1.1.4
   NAD+ + R R 2 3 Butanediol ⇌ H+ + NADH + R Acetoin  (cytosol)
   Genes: WP_042542617.1

2. Acetoin dehydrogenase (ACTD), EC 1.1.1.303
   NAD+ + R Acetoin → H+ + NADH + Diacetyl  (cytosol)
   Genes: WP_042543623.1

3. Acetoin dehydrogenase (ACTDa)
   NADP+ + R Acetoin → H+ + NADPH + Diacetyl  (cytosol)
   Genes: WP_042543623.1

4. HCO3 equilibration reaction (HCO3E), EC 4.2.1.1
   CO2 + H2O ⇌ H+ + Bicarbonate  (cytosol)
   Genes: WP_042543051.1 (can also be spontaneous)

Genes: WP_042543623.1, WP_042542617.1, WP_042543051.1